Organism: Mycobacterium celatum. Proteins placed by automatic annotation (unreviewed entries).

Member: 2-phospho-L-lactate transferase (EC 2.7.8.28). Genes: fbiA (AWB95_16210, A0A1X1RN81)
  enolpyruvoyl-2-diphospho-5'-guanosine + 7,8-didemethyl-8-hydroxy-5-deazariboflavin = dehydro coenzyme F420-0 + GMP + H(+) [RHEA:27510]
Member: phosphoenolpyruvate guanylyltransferase (EC 2.7.7.105). Genes: fbiD (AWB95_05385, A0A1X1RUZ7)
  phosphoenolpyruvate + GTP + H(+) = enolpyruvoyl-2-diphospho-5'-guanosine + diphosphate [RHEA:30519]
Member: coenzyme F420-1:gamma-L-glutamate ligase (EC 6.3.2.34); coenzyme F420-0:L-glutamate ligase (EC 6.3.2.31); dehydro coenzyme F420 reductase (EC 1.3.8.17). Genes: fbiB (AWB95_16215, A0A1X1RNB9)
  oxidized coenzyme F420-1 + GTP + L-glutamate = oxidized coenzyme F420-2 + GDP + phosphate + H(+) [RHEA:30523]
  oxidized coenzyme F420-0 + GTP + L-glutamate = oxidized coenzyme F420-1 + GDP + phosphate + H(+) [RHEA:30555]
  oxidized coenzyme F420-0 + FMN + H(+) = dehydro coenzyme F420-0 + FMNH2 [RHEA:60360]
  oxidized coenzyme F420-(gamma-L-Glu)(n) + GTP + L-glutamate = oxidized coenzyme F420-(gamma-L-Glu)(n+1) + GDP + phosphate + H(+) [RHEA:51236]

Pathway: coenzyme F420 biosynthesis (cofactor biosynthesis) in Mycobacterium celatum.
